Pyridoxine 5'-phosphate biosynthesis in Maricaulis salignorans

Class: Cofactor biosynthesis. Proteins placed by automatic annotation (unreviewed entries).

Sub-pathway: pyridoxine 5'-phosphate from D-erythrose 4-phosphate
Step 4 of 5: 4-hydroxythreonine-4-phosphate dehydrogenase (EC 1.1.1.262). Genes: pdxA (SAMN04488568_11126, A0A1G9T487)
  4-(phosphooxy)-L-threonine + NAD(+) = 3-amino-2-oxopropyl phosphate + CO2 + NADH [RHEA:32275]
Step 5 of 5: pyridoxine 5'-phosphate synthase (EC 2.6.99.2). Genes: pdxJ (SAMN04488568_103208, A0A1G9PEU5)
  3-amino-2-oxopropyl phosphate + 1-deoxy-D-xylulose 5-phosphate = pyridoxine 5'-phosphate + phosphate + 2 H2O + H(+) [RHEA:15265]
